Fatty acid biosynthesis in Paracidovorax wautersii

Class: Lipid metabolism. Proteins placed by automatic annotation (unreviewed entries).

Member: enoyl-[acyl-carrier-protein] reductase (NADH) (EC 1.3.1.9). Genes: SAMN04489711_10127 (A0A1I1ZAU1)
  a 2,3-saturated acyl-[ACP] + NAD(+) = a (2E)-enoyl-[ACP] + NADH + H(+) [RHEA:10240]
Member: beta-ketoacyl-[acyl-carrier-protein] synthase III (EC 2.3.1.180). Genes: fabH (SAMN04489711_104358, A0A1I2CXQ3)
  malonyl-[ACP] + acetyl-CoA + H(+) = 3-oxobutanoyl-[ACP] + CO2 + CoA [RHEA:12080]
Member: 3-hydroxyacyl-[acyl-carrier-protein] dehydratase (EC 4.2.1.59). Genes: SAMN04489711_10811 (A0A1I2ENK0)
  a (3R)-hydroxyacyl-[ACP] = a (2E)-enoyl-[ACP] + H2O [RHEA:13097]
Member: 3-oxoacyl-[acyl-carrier-protein] reductase (EC 1.1.1.100). Genes: SAMN04489711_104356 (A0A1I2CXF1)
  a (3R)-hydroxyacyl-[ACP] + NADP(+) = a 3-oxoacyl-[ACP] + NADPH + H(+) [RHEA:17397]
Member: beta-ketoacyl-[acyl-carrier-protein] synthase I (EC 2.3.1.41); beta-ketoacyl-[acyl-carrier-protein] synthase II (EC 2.3.1.179). Genes: SAMN04489711_104354 (A0A1I2CXI9)
  a fatty acyl-[ACP] + malonyl-[ACP] + H(+) = a 3-oxoacyl-[ACP] + holo-[ACP] + CO2 [RHEA:22836]
  (9Z)-hexadecenoyl-[ACP] + malonyl-[ACP] + H(+) = 3-oxo-(11Z)-octadecenoyl-[ACP] + holo-[ACP] + CO2 [RHEA:55040]
Other members. Genes: acpP (SAMN04489711_104355, A0A1I2CXK9), SAMN04489711_11337 (A0A1I2G4H9)
